EMBL GEMs Alicyclobacillus acidoterrestris ATCC 49025: Methylglyoxal Metabolism
Organism: Alicyclobacillus acidoterrestris ATCC 49025
4 reactions and 8 genes.
The model file names no subsystems; reactions are grouped by the subsystem or pathway that their identifiers have in BiGG, VMH, KEGG or MetaCyc, so a group may be only a fragment of its pathway.

1. Methylglyoxal synthase, EC 4.2.3.3
   Dihydroxyacetone phosphate => Methylglyoxal + Phosphate  (cytosol)
   Genes: WP_021298124.1 (can also be spontaneous)

2. Aldose reductase (methylglyoxal), EC 1.1.1.-
   H+ + Methylglyoxal + NADPH => Acetol + NADP+  (cytosol)
   Genes: WP_021294836.1 or WP_021298256.1

3. Lactoylglutathione lyase, EC 4.4.1.5
   Reduced glutathione + Methylglyoxal => (R)-S-Lactoylglutathione  (cytosol)
   Genes: WP_021295809.1 or WP_021298529.1 or WP_081654156.1

4. Hydroxyacylglutathione hydrolase, EC 3.1.2.6
   H2O + (R)-S-Lactoylglutathione => Reduced glutathione + H+ + D-Lactate  (cytosol)
   Genes: WP_021295058.1 or WP_021298299.1

Genes: WP_021294836.1, WP_021298256.1, WP_021295058.1, WP_021298299.1, WP_021295809.1, WP_021298529.1, WP_081654156.1, WP_021298124.1